Organism: Cyphomyrmex costatus. Proteins placed by automatic annotation (unreviewed entries).

Sub-pathway: protoheme from protoporphyrin-IX
Step 1 of 1: protoporphyrin ferrochelatase (EC 4.98.1.1). Genes: ALC62_11099 (A0A151ICQ7)
  heme b + 2 H(+) = protoporphyrin IX + Fe(2+) [RHEA:22584]

Pathway: protoheme biosynthesis (porphyrin-containing compound metabolism) in Cyphomyrmex costatus.
